Pathway: Cyanoamino acid metabolism - Methylocystis sp. MJC1
KEGG pathway memc00460
Organism: Methylocystis sp. MJC1 (Prokaryotes > Bacteria > Alphaproteobacteria > Methylocystis)
Genes are placed on KEGG's reference pathway by orthology. The organism may not use every step.
Only part of this genome's gene assignments is listed here.
Class: Metabolism > Metabolism of other amino acids

## Reactions
* L-Asparagine => L-Aspartate. L-Asparagine + H2O <=> L-Aspartate + Ammonia (R00485, EC 3.5.1.1). Catalysed by L-asparaginase / beta-aspartyl-peptidase: OGR47_04225.
* Glycine <=> L-Serine. 5,10-Methylenetetrahydrofolate + Glycine + H2O <=> Tetrahydrofolate + L-Serine (R00945, EC 2.1.2.1). Catalysed by glycine hydroxymethyltransferase: OGR47_12160, OGR47_16935.
